A KEGG organism pathway
Organism: Proteus penneri (Prokaryotes > Bacteria > Enterobacteria > Proteus)
Derived from the reference map by orthology, which does not show that the pathway is active here.
Only part of this genome's gene assignments is listed here.

Reaction sequence 1:
1) UDP => dUDP. dUDP + Thioredoxin disulfide + H2O <=> Thioredoxin + UDP (R02018, EC 1.17.4.1). Catalysed by ribonucleoside-diphosphate reductase alpha chain: nrdE (I6G31_04655), nrdA (I6G31_16195); ribonucleoside-diphosphate reductase beta chain: nrdF (I6G31_04660), nrdB (I6G31_16190).
2) dUDP <=> dUTP. ATP + dUDP <=> ADP + dUTP (R02331, EC 2.7.4.6). Catalysed by nucleoside-diphosphate kinase: ndk (I6G31_15185).
3) dUTP => dUMP. dUTP + H2O <=> dUMP + Diphosphate (R02100, EC 3.6.1.23). Catalysed by dUTP diphosphatase: dut (I6G31_09540).
4) dUMP => dTMP. dUMP + 5,10-Methylenetetrahydrofolate <=> Dihydrofolate + dTMP (R02101, EC 2.1.1.45). Catalysed by thymidylate synthase: I6G31_12750.
5) dTMP => dTDP. ATP + dTMP <=> ADP + dTDP (R02094, EC 2.7.4.9). Catalysed by dTMP kinase: I6G31_02840.
6) dTDP <=> dTTP. ATP + dTDP <=> ADP + dTTP (R02093, EC 2.7.4.6). Catalysed by nucleoside-diphosphate kinase: ndk.

Reaction sequence 2:
1) UMP <=> UDP. ATP + UMP <=> ADP + UDP (R00158, EC 2.7.4.22). Catalysed by uridylate kinase: pyrH (I6G31_12930).
2) UDP <=> UTP. ATP + UDP <=> ADP + UTP (R00156, EC 2.7.4.6). Catalysed by nucleoside-diphosphate kinase: ndk.
3) UTP => CTP. ATP + UTP + Ammonia <=> ADP + Orthophosphate + CTP (R00571, EC 6.3.4.2). Catalysed by CTP synthase: pyrG (I6G31_05450). Alternatively: ATP + UTP + L-Glutamine + H2O <=> ADP + Orthophosphate + CTP + L-Glutamate (R00573, EC 6.3.4.2). Catalysed by CTP synthase: pyrG.
4) CTP <=> CDP. ATP + CDP <=> ADP + CTP (R00570, EC 2.7.4.6). Catalysed by nucleoside-diphosphate kinase: ndk.

Reaction sequence 3:
1) ADP => dADP. dADP + Thioredoxin disulfide + H2O <=> Thioredoxin + ADP (R02017, EC 1.17.4.1). Catalysed by ribonucleoside-diphosphate reductase alpha chain: nrdE, nrdA; ribonucleoside-diphosphate reductase beta chain: nrdF, nrdB.
2) dADP => dATP. ATP + dADP <=> ADP + dATP (R01137, EC 2.7.4.6). Catalysed by nucleoside-diphosphate kinase: ndk.
3) New starting compound: GDP => dGDP. dGDP + Thioredoxin disulfide + H2O <=> GDP + Thioredoxin (R02019, EC 1.17.4.1). Catalysed by ribonucleoside-diphosphate reductase alpha chain: nrdE, nrdA; ribonucleoside-diphosphate reductase beta chain: nrdF, nrdB.
4) dGDP => dGTP. ATP + dGDP <=> ADP + dGTP (R01857, EC 2.7.4.6). Catalysed by nucleoside-diphosphate kinase: ndk.
5) New starting compound: CDP => dCDP. dCDP + Thioredoxin disulfide + H2O <=> Thioredoxin + CDP (R02024, EC 1.17.4.1). Catalysed by ribonucleoside-diphosphate reductase alpha chain: nrdE, nrdA; ribonucleoside-diphosphate reductase beta chain: nrdF, nrdB.
6) dCDP <=> dCTP. ATP + dCDP <=> ADP + dCTP (R02326, EC 2.7.4.6). Catalysed by nucleoside-diphosphate kinase: ndk.
7) New starting compound: UDP => dUDP. Reaction R02018 (nrdE, nrdA, nrdF, nrdB), as in step 1 of reaction sequence 1.
8) dUDP <=> dUTP. Reaction R02331 (ndk), as in step 2 of reaction sequence 1.

Reaction sequence 4:
1) L-Glutamine => Carbamoyl phosphate. 2 ATP + L-Glutamine + HCO3- + H2O <=> 2 ADP + Orthophosphate + L-Glutamate + Carbamoyl phosphate (R00575, EC 6.3.5.5). Catalysed by carbamoyl-phosphate synthase large subunit: carB (I6G31_06365); carbamoyl-phosphate synthase small subunit: carA (I6G31_06370).
2) Carbamoyl phosphate => N-Carbamoyl-L-aspartate. Carbamoyl phosphate + L-Aspartate <=> Orthophosphate + N-Carbamoyl-L-aspartate (R01397, EC 2.1.3.2). Catalysed by aspartate carbamoyltransferase catalytic subunit: pyrB (I6G31_07725).
3) N-Carbamoyl-L-aspartate <=> (S)-Dihydroorotate. (S)-Dihydroorotate + H2O <=> N-Carbamoyl-L-aspartate (R01993, EC 3.5.2.3). Catalysed by dihydroorotase: pyrC (I6G31_16385).
4) (S)-Dihydroorotate <=> Orotate. (S)-Dihydroorotate + Quinone <=> Orotate + Hydroquinone (R01868, EC 1.3.5.2). Catalysed by dihydroorotate dehydrogenase: pyrD (I6G31_03340).
5) Orotate + 5-Phospho-alpha-D-ribose 1-diphosphate <=> Orotidine 5'-phosphate. Orotidine 5'-phosphate + Diphosphate <=> Orotate + 5-Phospho-alpha-D-ribose 1-diphosphate (R01870, EC 2.4.2.10). Catalysed by orotate phosphoribosyltransferase: pyrE (I6G31_09550).
6) Orotidine 5'-phosphate => UMP. Orotidine 5'-phosphate <=> UMP + CO2 (R00965, EC 4.1.1.23). Catalysed by orotidine-5'-phosphate decarboxylase: pyrF (I6G31_01275).

Further reactions:
- 3-Ureidopropionate => beta-Alanine. 3-Ureidopropionate + H2O <=> beta-Alanine + CO2 + Ammonia (R00905, EC 3.5.1.6). Catalysed by beta-ureidopropionase / N-carbamoyl-L-amino-acid hydrolase: I6G31_05230.
- (R)-3-Ureidoisobutyrate => (R)-3-Amino-2-methylpropanoate. (R)-3-Ureidoisobutyrate + H2O <=> (R)-3-Amino-2-methylpropanoate + CO2 + Ammonia (R04666, EC 3.5.1.6). Catalysed by beta-ureidopropionase / N-carbamoyl-L-amino-acid hydrolase: I6G31_05230.
- 3-Oxopropanoate => 3-Hydroxypropanoate. 3-Hydroxypropanoate + NADP+ <=> 3-Oxopropanoate + NADPH + H+ (R09289, EC 1.1.1.-). Catalysed by 3-hydroxy acid dehydrogenase / malonic semialdehyde reductase: ydfG (I6G31_01145).
- Uracil => UMP. UMP + Diphosphate <=> Uracil + 5-Phospho-alpha-D-ribose 1-diphosphate (R00966, EC 2.4.2.9). Catalysed by uracil phosphoribosyltransferase: upp (I6G31_16980).
- UMP => Uridine. UMP + H2O <=> Uridine + Orthophosphate (R00963, EC 3.1.3.5). Catalysed by 5'-nucleotidase: I6G31_06240; 5'/3'-nucleotidase: surE (I6G31_13175); 5'-nucleotidase / UDP-sugar diphosphatase: I6G31_13520.
- Uridine => UMP. ATP + Uridine <=> ADP + UMP (R00964, EC 2.7.1.48). Catalysed by uridine kinase: udk (I6G31_03835).
- UMP => Uracil. UMP + H2O <=> Uracil + D-Ribose 5-phosphate (R12955, EC 3.2.2.10). Catalysed by pyrimidine/purine-5'-nucleotide nucleosidase: I6G31_12860.
- Uridine => UMP. UTP + Uridine <=> UDP + UMP (R00967). Catalysed by uridine kinase: udk.
- Uridine => UMP. GTP + Uridine <=> GDP + UMP (R00968, EC 2.7.1.48). Catalysed by uridine kinase: udk.
- Uridine => UMP. ITP + Uridine <=> IDP + UMP (R00970). Catalysed by uridine kinase: udk.
- Uridine <=> Uracil. Uridine + Orthophosphate <=> Uracil + alpha-D-Ribose 1-phosphate (R01876, EC 2.4.2.3). Catalysed by uridine phosphorylase: udp (I6G31_07420).
- Uridine => UMP. dGTP + Uridine <=> dGDP + UMP (R01880). Catalysed by uridine kinase: udk.
- Uridine => UMP. dTTP + Uridine <=> dTDP + UMP (R02097). Catalysed by uridine kinase: udk.
- Uridine => UMP. dCTP + Uridine <=> dCDP + UMP (R02327). Catalysed by uridine kinase: udk.
- Uridine => UMP. dUTP + Uridine <=> dUDP + UMP (R02332). Catalysed by uridine kinase: udk.
- dUMP => dUDP. ATP + dUMP <=> ADP + dUDP (R02098, EC 2.7.4.9). Catalysed by dTMP kinase: I6G31_02840.
- dUMP => Deoxyuridine. dUMP + H2O <=> Deoxyuridine + Orthophosphate (R02102, EC 3.1.3.5, 3.1.3.89). Catalysed by 5'-nucleotidase: I6G31_06240; 5'/3'-nucleotidase: surE; 5'-nucleotidase: I6G31_02450, I6G31_13680; 5'-deoxynucleotidase: yfbR (I6G31_16040); 5'-nucleotidase / UDP-sugar diphosphatase: I6G31_13520.
- Deoxyuridine => dUMP. ATP + Deoxyuridine <=> ADP + dUMP (R02099, EC 2.7.1.21). Catalysed by thymidine kinase: I6G31_17455.
- Deoxyuridine <=> Uracil. Deoxyuridine + Orthophosphate <=> Uracil + 2-Deoxy-D-ribose 1-phosphate (R02484, EC 2.4.2.3, 2.4.2.4). Catalysed by uridine phosphorylase: udp; thymidine phosphorylase: deoA (I6G31_12250).
- dTMP => Thymidine. dTMP + H2O <=> Thymidine + Orthophosphate (R01569, EC 3.1.3.5, 3.1.3.89). Catalysed by 5'-nucleotidase: I6G31_06240; 5'/3'-nucleotidase: surE; 5'-nucleotidase: I6G31_02450, I6G31_13680; 5'-deoxynucleotidase: yfbR; 5'-nucleotidase / UDP-sugar diphosphatase: I6G31_13520.
- Thymidine => dTMP. ATP + Thymidine <=> ADP + dTMP (R01567, EC 2.7.1.21). Catalysed by thymidine kinase: I6G31_17455.
- dTMP => Thymine. dTMP + H2O <=> Thymine + 2-Deoxy-D-ribose 1-phosphate (R12956, EC 3.2.2.10). Catalysed by pyrimidine/purine-5'-nucleotide nucleosidase: I6G31_12860.
- Thymidine <=> Thymine + 2-Deoxy-D-ribose 1-phosphate. Thymidine + Orthophosphate <=> Thymine + 2-Deoxy-D-ribose 1-phosphate (R01570, EC 2.4.2.4). Catalysed by thymidine phosphorylase: deoA.
- dTTP => dTMP. dTTP + H2O <=> dTMP + Diphosphate (R11323, EC 3.6.1.9, 3.6.1.-). Catalysed by nucleoside triphosphate diphosphatase: mazG (I6G31_05455); nucleoside triphosphate pyrophosphatase: maf (I6G31_06890).
- UTP => UMP. UTP + H2O <=> UMP + Diphosphate (R00662, EC 3.6.1.9, 3.6.1.-). Catalysed by nucleoside triphosphate diphosphatase: mazG; nucleoside triphosphate pyrophosphatase: maf.
- UTP => dUTP. UTP + Formate <=> dUTP + CO2 + H2O (R11635, EC 1.1.98.6). Catalysed by ribonucleoside-triphosphate reductase (formate): nrdD (I6G31_07740).
- CTP => CMP. CTP + H2O <=> CMP + Diphosphate (R00515, EC 3.6.1.9, 3.6.1.-). Catalysed by nucleoside triphosphate diphosphatase: mazG; nucleoside triphosphate pyrophosphatase: maf.
- CMP => Cytosine. CMP + H2O <=> Cytosine + D-Ribose 5-phosphate (R00510, EC 3.2.2.10). Catalysed by pyrimidine/purine-5'-nucleotide nucleosidase: I6G31_12860.
- Cytosine => Uracil. Cytosine + H2O <=> Uracil + Ammonia (R00974, EC 3.5.4.1). Catalysed by cytosine/creatinine deaminase: I6G31_17590.
- Cytidine => CMP. ATP + Cytidine <=> ADP + CMP (R00513, EC 2.7.1.48). Catalysed by uridine kinase: udk.
- CMP => Cytidine. CMP + H2O <=> Cytidine + Orthophosphate (R00511, EC 3.1.3.5). Catalysed by 5'-nucleotidase: I6G31_06240; 5'/3'-nucleotidase: surE; 5'-nucleotidase / UDP-sugar diphosphatase: I6G31_13520.
- Cytidine => CMP. UTP + Cytidine <=> UDP + CMP (R00516). Catalysed by uridine kinase: udk.
- CMP <=> CDP. ATP + CMP <=> ADP + CDP (R00512, EC 2.7.4.25). Catalysed by CMP/dCMP kinase: cmk (I6G31_03470).
- dCMP => Deoxycytidine. dCMP + H2O <=> Deoxycytidine + Orthophosphate (R01664, EC 3.1.3.5, 3.1.3.89). Catalysed by 5'-nucleotidase: I6G31_06240; 5'/3'-nucleotidase: surE; 5'-nucleotidase: I6G31_02450, I6G31_13680; 5'-deoxynucleotidase: yfbR; 5'-nucleotidase / UDP-sugar diphosphatase: I6G31_13520.
- dCMP <=> dCDP. ATP + dCMP <=> ADP + dCDP (R01665, EC 2.7.4.25). Catalysed by CMP/dCMP kinase: cmk.
- 2'-Deoxy-5-hydroxymethylcytidine-5'-diphosphate => 2'-Deoxy-5-hydroxymethylcytidine-5'-triphosphate. 2'-Deoxy-5-hydroxymethylcytidine-5'-diphosphate + ATP <=> 2'-Deoxy-5-hydroxymethylcytidine-5'-triphosphate + ADP (R00139, EC 2.7.4.6). Catalysed by nucleoside-diphosphate kinase: ndk.
- Deoxycytidine => Deoxyuridine. Deoxycytidine + H2O <=> Deoxyuridine + Ammonia (R02485, EC 3.5.4.5). Catalysed by cytidine deaminase: cdd (I6G31_03860).
- dCTP => dUTP. dCTP + H2O <=> dUTP + Ammonia (R02325, EC 3.5.4.13). Catalysed by dCTP deaminase: dcd (I6G31_03830).
- Cytidine => CMP. GTP + Cytidine <=> GDP + CMP (R00517, EC 2.7.1.48). Catalysed by uridine kinase: udk.
- Cytidine => CMP. dATP + Cytidine <=> dADP + CMP (R01548). Catalysed by uridine kinase: udk.
- Cytidine => Uridine. Cytidine + H2O <=> Uridine + Ammonia (R01878, EC 3.5.4.5). Catalysed by cytidine deaminase: cdd.
- Cytidine => CMP. dGTP + Cytidine <=> dGDP + CMP (R02091). Catalysed by uridine kinase: udk.
- Cytidine => CMP. dCTP + Cytidine <=> dCDP + CMP (R02371). Catalysed by uridine kinase: udk.
- Cytidine => CMP. dUTP + Cytidine <=> dUDP + CMP (R02372). Catalysed by uridine kinase: udk.
- CTP => dCTP. CTP + Formate <=> dCTP + CO2 + H2O (R11636, EC 1.1.98.6). Catalysed by ribonucleoside-triphosphate reductase (formate): nrdD.
- 5-Methylcytosine => Thymine. 5-Methylcytosine + H2O <=> Thymine + Ammonia (R01411, EC 3.5.4.1). Catalysed by cytosine/creatinine deaminase: I6G31_17590.
- 2',3'-Cyclic UMP => 3'-UMP. 2',3'-Cyclic UMP + H2O <=> 3'-UMP (R03538, EC 3.1.4.16). Catalysed by 2',3'-cyclic-nucleotide 2'-phosphodiesterase / 3'-nucleotidase: I6G31_06250.
- 3'-UMP => Uridine. 3'-UMP + H2O <=> Uridine + Orthophosphate (R01877, EC 3.1.3.6). Catalysed by 2',3'-cyclic-nucleotide 2'-phosphodiesterase / 3'-nucleotidase: I6G31_06250; 5'/3'-nucleotidase: surE.
- 2',3'-Cyclic CMP => 3'-CMP. 2',3'-Cyclic CMP + H2O <=> 3'-CMP (R03929, EC 3.1.4.16). Catalysed by 2',3'-cyclic-nucleotide 2'-phosphodiesterase / 3'-nucleotidase: I6G31_06250.
- 3'-CMP => Cytidine. 3'-CMP + H2O <=> Cytidine + Orthophosphate (R02370, EC 3.1.3.6). Catalysed by 2',3'-cyclic-nucleotide 2'-phosphodiesterase / 3'-nucleotidase: I6G31_06250; 5'/3'-nucleotidase: surE.

This pathway is Pyrimidine metabolism - Proteus penneri.
KEGG pathway ppee00240
Class: Metabolism > Nucleotide metabolism

Modules complete in this genome:
- Pyrimidine ribonucleotide biosynthesis, UMP => UDP/UTP,CDP/CTP (M00052)
- Deoxyribonucleotide biosynthesis, ADP/GDP/CDP/UDP => dATP/dGTP/dCTP/dUTP (M00053)
- Pyrimidine deoxyribonucleotide biosynthesis, UDP => dTTP (M00938)
